A KEGG organism pathway
Organism: Stenotrophomonas rhizophila (Prokaryotes > Bacteria > other Gammaproteobacteria > Stenotrophomonas)
Genes are placed on KEGG's reference pathway by orthology. The organism may not use every step.

Genes
* BAY15_1009: DNA polymerase III subunit epsilon [K02342; EC 2.7.7.7]
* BAY15_1371: DNA polymerase III subunit alpha [K02337; EC 2.7.7.7]
* BAY15_1023: DNA polymerase III subunit gamma/tau [K02343; EC 2.7.7.7]
* BAY15_1044: DNA polymerase III subunit delta' [K02341; EC 2.7.7.7]
* BAY15_2655: DNA polymerase III subunit delta [K02340; EC 2.7.7.7]
* BAY15_0745: DNA polymerase III subunit chi [K02339; EC 2.7.7.7]
* BAY15_0117: DNA polymerase III subunit beta [K02338; EC 2.7.7.7]
* BAY15_2382: DNA helicase [K02314; EC 5.6.2.3]
* BAY15_0537: DNA primase [K02316; EC 2.7.7.101]
* BAY15_1180: single-stranded DNA-binding protein [K03111]
* BAY15_1008: ribonuclease H [K03469; EC 3.1.26.4]
* BAY15_1372: ribonuclease HII [K03470; EC 3.1.26.4]
* BAY15_0008: DNA polymerase I [K02335; EC 2.7.7.7]
* BAY15_2331: NAD-dependent DNA ligase LigA [K01972; EC 6.5.1.2]

The pathway described above: DNA replication - Stenotrophomonas rhizophila
KEGG pathway srh03030
Class: Genetic Information Processing > Replication and repair
